EMBL GEMs Actinoplanes friuliensis DSM 7358: Purine and Pyrimidine Biosynthesis
Organism: Actinoplanes friuliensis DSM 7358
24 reactions and 23 genes.
The model file names no subsystems; reactions are grouped by the subsystem or pathway that their identifiers have in BiGG, VMH, KEGG or MetaCyc, so a group may be only a fragment of its pathway.

reaction | equation | compartment | EC | gene rule | PMID
Adenylosuccinate synthase | L-Aspartate + GTP + IMP => N6-(1,2-Dicarboxyethyl)-AMP + GDP + 2 H+ + Phosphate | cytosol | 6.3.4.4 | WP_023357369.1 or WP_023561056.1 | -
Adenylsuccinate lyase | N6-(1,2-Dicarboxyethyl)-AMP <=> AMP + Fumarate | cytosol | 4.3.2.2 | WP_023357374.1 | -
Adenylosuccinate lyase | (S)-2-[5-Amino-1-(5-phospho-D-ribosyl)imidazole-4-carboxamido]succinate <=> 5-Amino-1-(5-Phospho-D-ribosyl)imidazole-4-carboxamide + Fumarate | cytosol | 4.3.2.2 | WP_023357374.1 | -
Phosphoribosylaminoimidazolecarboxamide formyltransferase | 10-Formyltetrahydrofolate + 5-Amino-1-(5-Phospho-D-ribosyl)imidazole-4-carboxamide <=> 5-Formamido-1-(5-phospho-D-ribosyl)imidazole-4-carboxamide + 5,6,7,8-Tetrahydrofolate | cytosol | 2.1.2.3 | WP_041840616.1 | -
IMP cyclohydrolase | H2O + IMP <=> 5-Formamido-1-(5-phospho-D-ribosyl)imidazole-4-carboxamide | cytosol | 3.5.4.10 | WP_041840616.1 | -
Phosphoribosylglycinamide formyltransferase | 10-Formyltetrahydrofolate + N1-(5-Phospho-D-ribosyl)glycinamide <=> N2-Formyl-N1-(5-phospho-D-ribosyl)glycinamide + H+ + 5,6,7,8-Tetrahydrofolate | cytosol | 2.1.2.2 | WP_023358825.1 | -
Phosphoribosylformylglycinamidine synthase | ATP + N2-Formyl-N1-(5-phospho-D-ribosyl)glycinamide + L-Glutamine + H2O => ADP + 2-(Formamido)-N1-(5-phospho-D-ribosyl)acetamidine + L-Glutamate + H+ + Phosphate | cytosol | 6.3.5.3 | WP_023357377.1 and WP_023357378.1 | -
Phosphoribosylaminoimidazole synthase | ATP + 2-(Formamido)-N1-(5-phospho-D-ribosyl)acetamidine => ADP + 5-amino-1-(5-phospho-D-ribosyl)imidazole + 2 H+ + Phosphate | cytosol | 6.3.3.1 | WP_041840490.1 | -
Phosphoribosylaminoimidazole carboxylase | 5-amino-1-(5-phospho-D-ribosyl)imidazole + ATP + Bicarbonate => 5-phosphoribosyl-5-carboxyaminoimidazole + ADP + H+ + Phosphate | cytosol | 6.3.4.18 | WP_023362543.1 | -
Phosphoribosylaminoimidazole carboxylase (mutase rxn) | 5-amino-1-(5-phospho-D-ribosyl)imidazole-4-carboxylate <=> 5-phosphoribosyl-5-carboxyaminoimidazole | cytosol | 5.4.99.18 | WP_023362543.1 | -
Aspartate carbamoyltransferase | L-Aspartate + Carbamoyl phosphate => N-Carbamoyl-L-aspartate + H+ + Phosphate | cytosol | 2.1.3.2 | WP_023560722.1 | -
Dihydroorotase | (S)-Dihydroorotate + H2O <=> N-Carbamoyl-L-aspartate + H+ | cytosol | 3.5.2.3 | WP_023560721.1 | -
CTP synthase (glutamine) | ATP + L-Glutamine + H2O + UTP => ADP + CTP + L-Glutamate + 2 H+ + Phosphate | cytosol | 6.3.4.2 | WP_023560577.1 | -
Dihydoorotic acid dehydrogenase (quinone8) | (S)-Dihydroorotate + Ubiquinone-8 => Orotate + Ubiquinol-8 | cytosol | - | WP_023560718.1 | -
Orotate phosphoribosyltransferase | Orotidine 5'-phosphate + Diphosphate <=> Orotate + 5-Phospho-alpha-D-ribose 1-diphosphate | cytosol | 2.4.2.10 | WP_041841571.1 | -
Glutamine phosphoribosyldiphosphate amidotransferase | L-Glutamine + H2O + 5-Phospho-alpha-D-ribose 1-diphosphate => L-Glutamate + Diphosphate + 5-Phospho-beta-D-ribosylamine | cytosol | 2.4.2.14 | WP_023357381.1 or WP_023360070.1 | -
Phosphoribosylglycinamide synthase | ATP + Glycine + 5-Phospho-beta-D-ribosylamine <=> ADP + N1-(5-Phospho-D-ribosyl)glycinamide + H+ + Phosphate | cytosol | 6.3.4.13 | WP_023357370.1 | -
Dihydroorotic acid (menaquinone-8) | (S)-Dihydroorotate + Menaquinone 8 => Menaquinol 8 + Orotate | cytosol | - | WP_023560718.1 | -
Dihydoorotic acid dehydrogenase  irreversible | (S)-Dihydroorotate + O2 => Hydrogen peroxide + Orotate | cytosol | 1.3.99.11 | WP_023560718.1 | -
IMP dehydrogenase | H2O + IMP + NAD+ => H+ + NADH + Xanthosine 5'-phosphate | cytosol | 1.1.1.205 | WP_023357308.1 or WP_023363567.1 | -
GMP synthase | ATP + Ammonium + Xanthosine 5'-phosphate => AMP + GMP + 2 H+ + Diphosphate | cytosol | 6.3.5.2 | WP_023359651.1 | -
GMP synthase | ATP + L-Glutamine + H2O + Xanthosine 5'-phosphate => AMP + L-Glutamate + GMP + 2 H+ + Diphosphate | cytosol | 6.3.5.2 | WP_023358349.1 or WP_023359651.1 | -
Orotidine-5'-phosphate decarboxylase | H+ + Orotidine 5'-phosphate => CO2 + UMP | cytosol | 4.1.1.23 | WP_023560716.1 | -
Phosphoribosylaminoimidazolesuccinocarboxamide synthase | 5-amino-1-(5-phospho-D-ribosyl)imidazole-4-carboxylate + L-Aspartate + ATP => (S)-2-[5-Amino-1-(5-phospho-D-ribosyl)imidazole-4-carboxamido]succinate + ADP + H+ + Phosphate | cytosol | 6.3.2.6 | WP_023563007.1 | -